Pathway: Methane metabolism - Parerythrobacter aurantius
KEGG pathway paui00680
Organism: Parerythrobacter aurantius (Prokaryotes > Bacteria > Alphaproteobacteria > Parerythrobacter)
Derived from the reference map by orthology, which does not show that the pathway is active here.
Only part of this genome's gene assignments is listed here.
Class: Metabolism > Energy metabolism

Serine biosynthesis, glycerate-3P => serine (module M00020, partly present)
1. 3-Phospho-D-glycerate => 3-Phosphonooxypyruvate. 3-Phospho-D-glycerate + NAD+ <=> 3-Phosphonooxypyruvate + NADH + H+ (R01513, EC 1.1.1.95). Catalysed by D-3-phosphoglycerate dehydrogenase / 2-oxoglutarate reductase: serA (WAB17_01470).
2. 3-Phosphonooxypyruvate => O-Phospho-L-serine. Reaction R04173.
3. O-Phospho-L-serine => L-Serine. O-Phospho-L-serine + H2O <=> L-Serine + Orthophosphate (R00582, EC 3.1.3.3). Catalysed by phosphoserine phosphatase: serB (WAB17_12695).

Further reactions
* Glycine => L-Serine. 5,10-Methylenetetrahydrofolate + Glycine + H2O <=> Tetrahydrofolate + L-Serine (R00945, EC 2.1.2.1). Catalysed by glycine hydroxymethyltransferase: glyA (WAB17_12565).
* 2-Phospho-D-glycerate <=> Phosphoenolpyruvate. 2-Phospho-D-glycerate <=> Phosphoenolpyruvate + H2O (R00658, EC 4.2.1.11). Catalysed by enolase 1/2/3: eno (WAB17_12470).
* Oxaloacetate => (S)-Malate. (S)-Malate + NAD+ <=> Oxaloacetate + NADH + H+ (R00342, EC 1.1.1.37). Catalysed by malate dehydrogenase: mdh (WAB17_10255).
* Acetate <=> Acetyl-CoA. ATP + Acetate + CoA <=> AMP + Diphosphate + Acetyl-CoA (R00235, EC 6.2.1.1). Catalysed by acetyl-CoA synthetase: acs (WAB17_13575).
* (2R)-3-Sulfolactate => 3-Sulfopyruvate. (2R)-3-Sulfolactate + NAD+ <=> 3-Sulfopyruvate + NADH + H+ (R07136, EC 1.1.1.37). Catalysed by malate dehydrogenase: mdh.
* Glycerone phosphate <=> D-Fructose 1,6-bisphosphate. D-Fructose 1,6-bisphosphate <=> Glycerone phosphate + D-Glyceraldehyde 3-phosphate (R01068, EC 4.1.2.13). Catalysed by fructose-bisphosphate aldolase, class I: WAB17_12980.
* D-Fructose 1,6-bisphosphate => D-Fructose 6-phosphate. D-Fructose 1,6-bisphosphate + H2O <=> D-Fructose 6-phosphate + Orthophosphate (R00762, EC 3.1.3.11). Catalysed by fructose-1,6-bisphosphatase II / sedoheptulose-1,7-bisphosphatase: glpX (WAB17_06865).
* L-Serine => 5,10-Methylenetetrahydromethanopterin. L-Serine + 5,6,7,8-Tetrahydromethanopterin <=> 5,10-Methylenetetrahydromethanopterin + Glycine + H2O (R09099, EC 2.1.2.1). Catalysed by glycine hydroxymethyltransferase: glyA.
* 2-Phospho-D-glycerate <=> 3-Phospho-D-glycerate (R01518, EC 5.4.2.11). Catalysed by 2,3-bisphosphoglycerate-dependent phosphoglycerate mutase: gpmA (WAB17_06685).
* S-(Hydroxymethyl)glutathione => S-Formylglutathione. S-(Hydroxymethyl)glutathione + NAD+ <=> S-Formylglutathione + NADH + H+ (R06983, EC 1.1.1.284). Catalysed by S-(hydroxymethyl)glutathione dehydrogenase / alcohol dehydrogenase: WAB17_07890.
* S-Formylglutathione => Formate. S-Formylglutathione + H2O <=> Formate + Glutathione (R00527, EC 3.1.2.12). Catalysed by S-formylglutathione hydrolase: fghA (WAB17_07875).
